Protein homeostasis > ubiquitin-proteasome system > ubiquitin-fold protein conjugation > ubiquitin conjugation (ubiquitylation) > ubiquitin-ligase E3 activities
Cucumis sativus L., MapMan bin assignment (PLAZA 5.0)

Identifier: 19.2.2.1.4
Parent bin: Protein homeostasis > ubiquitin-proteasome system > ubiquitin-fold protein conjugation > ubiquitin conjugation (ubiquitylation)
Child terms with annotated genes: Protein homeostasis > ubiquitin-proteasome system > ubiquitin-fold protein conjugation > ubiquitin conjugation (ubiquitylation) > ubiquitin-ligase E3 activities > HECT-type E3 ligase activities (6); Protein homeostasis > ubiquitin-proteasome system > ubiquitin-fold protein conjugation > ubiquitin conjugation (ubiquitylation) > ubiquitin-ligase E3 activities > U-Box E3 ligase activities (38); Protein homeostasis > ubiquitin-proteasome system > ubiquitin-fold protein conjugation > ubiquitin conjugation (ubiquitylation) > ubiquitin-ligase E3 activities > RING-domain E3 ligase activities (147); Protein homeostasis > ubiquitin-proteasome system > ubiquitin-fold protein conjugation > ubiquitin conjugation (ubiquitylation) > ubiquitin-ligase E3 activities > RBR-type E3 ligase activities (12)

Protein homeostasis > ubiquitin-proteasome system > ubiquitin-fold protein conjugation > ubiquitin conjugation (ubiquitylation) > ubiquitin-ligase E3 activities > HECT-type E3 ligase activities (6):
- CsaV3_2G016050
- CsaV3_2G030130
- CsaV3_3G004200
- CsaV3_3G035510
- CsaV3_3G036630
- CsaV3_6G048470

Protein homeostasis > ubiquitin-proteasome system > ubiquitin-fold protein conjugation > ubiquitin conjugation (ubiquitylation) > ubiquitin-ligase E3 activities > U-Box E3 ligase activities (38):
CsaV3_1G008380, CsaV3_2G016590, CsaV3_6G038570, CsaV3_4G013480, CsaV3_3G010160, CsaV3_7G027200, CsaV3_1G043860, CsaV3_1G034080, CsaV3_3G021120, CsaV3_6G006500, CsaV3_6G043750, CsaV3_6G016960, CsaV3_2G018140, CsaV3_2G010130, CsaV3_3G038010, CsaV3_4G027070, CsaV3_5G014750, CsaV3_4G035200, CsaV3_3G030120, CsaV3_5G037460, CsaV3_2G025400, CsaV3_5G014460, CsaV3_3G018440, CsaV3_6G031420, CsaV3_5G030420,
CsaV3_1G033060, CsaV3_1G001800, CsaV3_5G031630, CsaV3_6G041810, CsaV3_5G013610, CsaV3_2G025990, CsaV3_6G043740, CsaV3_5G033570, CsaV3_1G008240, CsaV3_3G030130, CsaV3_5G036060, CsaV3_4G005650, CsaV3_1G043840

Protein homeostasis > ubiquitin-proteasome system > ubiquitin-fold protein conjugation > ubiquitin conjugation (ubiquitylation) > ubiquitin-ligase E3 activities > RING-domain E3 ligase activities (147):
CsaV3_1G000970, CsaV3_1G001880, CsaV3_1G005520, CsaV3_1G006940, CsaV3_1G007470, CsaV3_1G008330, CsaV3_1G009260, CsaV3_1G012230, CsaV3_1G012850, CsaV3_1G019500, CsaV3_1G029480, CsaV3_1G029490, CsaV3_1G032130, CsaV3_1G036140, CsaV3_1G036400, CsaV3_1G038740, CsaV3_1G040790, CsaV3_1G042670, CsaV3_1G046530, CsaV3_2G003050, CsaV3_2G005080, CsaV3_2G007900, CsaV3_2G007910, CsaV3_2G010640, CsaV3_2G010990,
CsaV3_2G012750, CsaV3_2G012890, CsaV3_2G014360, CsaV3_2G025150, CsaV3_2G026530, CsaV3_2G028400, CsaV3_2G029930, CsaV3_2G029950, CsaV3_2G031390, CsaV3_2G031620, CsaV3_3G000540, CsaV3_3G001870, CsaV3_3G003540, CsaV3_3G007480, CsaV3_3G008560, CsaV3_3G008780, CsaV3_3G009200, CsaV3_3G010450, CsaV3_3G010590, CsaV3_3G012040, CsaV3_3G012200, CsaV3_3G013720, CsaV3_3G013920, CsaV3_3G014860, CsaV3_3G017700,
CsaV3_3G017780, CsaV3_3G019890, CsaV3_3G019900, CsaV3_3G022510, CsaV3_3G031070, CsaV3_3G032490, CsaV3_3G033840, CsaV3_3G034750, CsaV3_3G034950, CsaV3_3G035730, CsaV3_3G035750, CsaV3_3G038130, CsaV3_3G038710, CsaV3_3G039810, CsaV3_3G040480, CsaV3_3G042930, CsaV3_3G047110, CsaV3_3G047780, CsaV3_3G049040, CsaV3_3G049060, CsaV3_4G001190, CsaV3_4G006580, CsaV3_4G007810, CsaV3_4G008450, CsaV3_4G017600,
CsaV3_4G023460, CsaV3_4G023570, CsaV3_4G024180, CsaV3_4G024910, CsaV3_4G027170, CsaV3_4G027440, CsaV3_4G029140, CsaV3_4G029180, CsaV3_4G032200, CsaV3_4G033350, CsaV3_4G033770, CsaV3_4G037520, CsaV3_5G001920, CsaV3_5G002600, CsaV3_5G005740, CsaV3_5G006070, CsaV3_5G008220, CsaV3_5G010310, CsaV3_5G020690, CsaV3_5G024810, CsaV3_5G025490, CsaV3_5G026990, CsaV3_5G028180, CsaV3_5G028480, CsaV3_5G030620,
CsaV3_5G030640, CsaV3_5G030810, CsaV3_5G031720, CsaV3_5G032680, CsaV3_5G032780, CsaV3_5G036660, CsaV3_5G037320, CsaV3_5G038090, CsaV3_5G039460, CsaV3_6G002290, CsaV3_6G003900, CsaV3_6G004100, CsaV3_6G005650, CsaV3_6G005840, CsaV3_6G007200, CsaV3_6G012970, CsaV3_6G013390, CsaV3_6G013770, CsaV3_6G013890, CsaV3_6G015220, CsaV3_6G016680, CsaV3_6G016940, CsaV3_6G021310, CsaV3_6G022150, CsaV3_6G023850,
CsaV3_6G034230, CsaV3_6G036820, CsaV3_6G037650, CsaV3_6G041160, CsaV3_6G041270, CsaV3_6G041880, CsaV3_6G042520, CsaV3_6G045190, CsaV3_6G045220, CsaV3_6G048090, CsaV3_6G050040, CsaV3_6G050110, CsaV3_7G004390, CsaV3_7G007060, CsaV3_7G022700, CsaV3_7G023870, CsaV3_7G023880, CsaV3_7G028540, CsaV3_7G031110, CsaV3_7G032060, CsaV3_7G033910, CsaV3_UNG159170

Protein homeostasis > ubiquitin-proteasome system > ubiquitin-fold protein conjugation > ubiquitin conjugation (ubiquitylation) > ubiquitin-ligase E3 activities > RBR-type E3 ligase activities (12):
CsaV3_1G013060, CsaV3_1G046510, CsaV3_2G010310, CsaV3_2G014450, CsaV3_3G030970, CsaV3_3G048940, CsaV3_4G009030, CsaV3_5G040290, CsaV3_6G003820, CsaV3_6G021590, CsaV3_6G021600, CsaV3_7G031650
